A KEGG organism pathway
Organism: Bifidobacterium subtile (Prokaryotes > Bacteria > Actinomycetota > Bifidobacterium)
Derived from the reference map by orthology, which does not show that the pathway is active here.

Reactions
- 2-Oxo-3-hydroxy-4-phosphobutanoate <=> O-Phospho-4-hydroxy-L-threonine. O-Phospho-4-hydroxy-L-threonine + 2-Oxoglutarate <=> 2-Oxo-3-hydroxy-4-phosphobutanoate + L-Glutamate (R05085, EC 2.6.1.52). Catalysed by phosphoserine aminotransferase: BS3272_08210.
- D-Ribose 5-phosphate + D-Glyceraldehyde 3-phosphate + L-Glutamine => Pyridoxal phosphate. D-Ribose 5-phosphate + D-Glyceraldehyde 3-phosphate + L-Glutamine <=> Pyridoxal phosphate + L-Glutamate + 3 H2O + Orthophosphate (R10089, EC 4.3.3.6). Catalysed by pyridoxal 5'-phosphate synthase pdxS subunit: pdxS (BS3272_10270); pyridoxal 5'-phosphate synthase pdxT subunit: BS3272_10275.
- O-Phospho-4-hydroxy-L-threonine => 4-Hydroxy-L-threonine. O-Phospho-4-hydroxy-L-threonine + H2O <=> 4-Hydroxy-L-threonine + Orthophosphate (R05086, EC 4.2.3.1). Catalysed by threonine synthase: BS3272_05735.
- Pyridoxal => Pyridoxal phosphate. ATP + Pyridoxal <=> ADP + Pyridoxal phosphate (R00174, EC 2.7.1.35). Catalysed by pyridoxine kinase: BS3272_06950.
- Pyridoxine => Pyridoxine phosphate. ATP + Pyridoxine <=> ADP + Pyridoxine phosphate (R01909, EC 2.7.1.35). Catalysed by pyridoxine kinase: BS3272_06950.
- Pyridoxamine <=> Pyridoxal. Pyridoxamine + Pyruvate <=> Pyridoxal + L-Alanine (R01712, EC 2.6.1.30). Catalysed by pyridoxamine---pyruvate transaminase: BS3272_02000.
- Pyridoxamine => Pyridoxamine phosphate. ATP + Pyridoxamine <=> ADP + Pyridoxamine phosphate (R02493, EC 2.7.1.35). Catalysed by pyridoxine kinase: BS3272_06950.

The pathway described above: Vitamin B6 metabolism - Bifidobacterium subtile
KEGG pathway bsue00750
Class: Metabolism > Metabolism of cofactors and vitamins

Modules complete in this genome
- Pyridoxal phosphate biosynthesis, R5P + glyceraldehyde-3P + glutamine => pyridoxal-P (M00916)
